One subsystem of Rhizophagus_irregularis_DAOM_181602=DAOM_197198_GEM (pwendering/RhiirGEM), a genome-scale metabolic model of Rhizophagus irregularis DAOM 181602=DAOM 197198: 31 reactions and 18 genes.

reaction | equation | compartment | EC | gene rule | PMID
chitin amidohydrolase | 100 h2o + Chitin → 100 acetate + chitosan | extracellular | 3.5.1.41 | OCT59_004790 | -
chitinase | h2o + Chitin → n acetyl d glucosamine | extracellular | 3.2.1.14 | OCT59_010248 | -
n acetyl d glucosamine amidohydrolase | n acetyl d glucosamine + h2o → acetate + glum | cytoplasm | 3.5.1.33 | OCT59_010774 | -
atp d glucosamine 6 phosphotransferase | glum + atp → d glucosamine phosphate + adp + h_plus | cytoplasm | 2.7.1.8 | OCT59_006553 | -
glucosamine 6 phosphate n acetyltransferase | d glucosamine phosphate + acetyl_coa → n acetyl d glucosamine 6 phosphate + coa + h_plus | cytoplasm | 2.3.1.4 | OCT59_013194 or OCT59_013709 | -
n acetyl d glucosamine 6 phosphate amidohydrolase | n acetyl d glucosamine 6 phosphate + h2o → acetate + d glucosamine phosphate | cytoplasm | 3.5.1.25 | OCT59_010774 | -
glucosamine 6 phosphate isomerase | d glucosamine phosphate + h2o → nh3 + d fructose 6 phosphate | cytoplasm | 3.5.99.6 | OCT59_011447 | -
n acetylglucosamine phosphate mutase | n acetyl d glucosamine 6 phosphate ⇌ n acetyl d glucosamine 1 phosphate | cytoplasm | 5.4.2.3 | OCT59_029891 | -
utp n acetyl alpha d glucosamine 1 phosphate uridylyltransferase | n acetyl d glucosamine 1 phosphate + utp + h_plus ⇌ udp n acetylglucosamine + ppi | cytoplasm | 2.7.7.23 | OCT59_023100 | -
chitin synthase | 100 udp n acetylglucosamine → 100 udp + chitin | cytoplasm | 2.4.1.16 | OCT59_006241 or OCT59_005620 or OCT59_027466 or OCT59_014914 or OCT59_021691 or OCT59_021599 | -
chitin oligomer n3 synthesis | 3 udp n acetylglucosamine [cytoplasm] → 3 udp [cytoplasm] + chitin oligomer n3 [extracellular] | several | 2.4.1.16 | OCT59_005620 or OCT59_006241 or OCT59_021599 or OCT59_027466 or OCT59_014914 or OCT59_021691 | -
lipochitooligosaccharide n3 16 0 | palmitoyl_coa [cytoplasm] + h2o [cytoplasm] + chitin oligomer n3 [extracellular] → acetate [cytoplasm] + coa [cytoplasm] + h_plus [cytoplasm] + lipochitooligosaccharide n3 16 0 [extracellular] | several | 3.5.1.- | OCT59_020739 or OCT59_004825 | -
lipochitooligosaccharide n3 16 1 | h2o [cytoplasm] + chitin oligomer n3 [extracellular] + 9z hexadecenoyl coa [cytoplasm] → acetate [cytoplasm] + coa [cytoplasm] + h_plus [cytoplasm] + lipochitooligosaccharide n3 16 1 [extracellular] | several | 3.5.1.- | OCT59_020739 or OCT59_004825 | -
lipochitooligosaccharide n3 18 0 | stearyl_coa [cytoplasm] + h2o [cytoplasm] + chitin oligomer n3 [extracellular] → acetate [cytoplasm] + coa [cytoplasm] + h_plus [cytoplasm] + lipochitooligosaccharide n3 18 0 [extracellular] | several | 3.5.1.- | OCT59_020739 or OCT59_004825 | -
lipochitooligosaccharide n3 18 1 d9 | oleoyl_coa [cytoplasm] + h2o [cytoplasm] + chitin oligomer n3 [extracellular] → acetate [cytoplasm] + coa [cytoplasm] + h_plus [cytoplasm] + lipochitooligosaccharide n3 18 1 d9 [extracellular] | several | 3.5.1.- | OCT59_020739 or OCT59_004825 | -
chitin oligomer n4 synthesis | 4 udp n acetylglucosamine [cytoplasm] → 4 udp [cytoplasm] + chitin oligomer n4 [extracellular] | several | 2.4.1.16 | OCT59_005620 or OCT59_006241 or OCT59_021599 or OCT59_027466 or OCT59_014914 or OCT59_021691 | -
lipochitooligosaccharide n4 16 0 | palmitoyl_coa [cytoplasm] + h2o [cytoplasm] + chitin oligomer n4 [extracellular] → acetate [cytoplasm] + coa [cytoplasm] + h_plus [cytoplasm] + lipochitooligosaccharide n4 16 0 [extracellular] | several | 3.5.1.- | OCT59_020739 or OCT59_004825 | -
lipochitooligosaccharide n4 16 1 | h2o [cytoplasm] + chitin oligomer n4 [extracellular] + 9z hexadecenoyl coa [cytoplasm] → acetate [cytoplasm] + coa [cytoplasm] + h_plus [cytoplasm] + lipochitooligosaccharide n4 16 1 [extracellular] | several | 3.5.1.- | OCT59_020739 or OCT59_004825 | -
lipochitooligosaccharide n4 18 0 | stearyl_coa [cytoplasm] + h2o [cytoplasm] + chitin oligomer n4 [extracellular] → acetate [cytoplasm] + coa [cytoplasm] + h_plus [cytoplasm] + lipochitooligosaccharide n4 18 0 [extracellular] | several | 3.5.1.- | OCT59_020739 or OCT59_004825 | -
lipochitooligosaccharide n4 18 1 d9 | oleoyl_coa [cytoplasm] + h2o [cytoplasm] + chitin oligomer n4 [extracellular] → acetate [cytoplasm] + coa [cytoplasm] + h_plus [cytoplasm] + lipochitooligosaccharide n4 18 1 d9 [extracellular] | several | 3.5.1.- | OCT59_020739 or OCT59_004825 | -
chitin oligomer n5 synthesis | 5 udp n acetylglucosamine [cytoplasm] → 5 udp [cytoplasm] + chitin oligomer n5 [extracellular] | several | 2.4.1.16 | OCT59_005620 or OCT59_006241 or OCT59_021599 or OCT59_027466 or OCT59_014914 or OCT59_021691 | -
lipochitooligosaccharide n5 16 0 | palmitoyl_coa [cytoplasm] + h2o [cytoplasm] + chitin oligomer n5 [extracellular] → acetate [cytoplasm] + coa [cytoplasm] + h_plus [cytoplasm] + lipochitooligosaccharide n5 16 0 [extracellular] | several | 3.5.1.- | OCT59_020739 or OCT59_004825 | -
lipochitooligosaccharide n5 16 1 | h2o [cytoplasm] + chitin oligomer n5 [extracellular] + 9z hexadecenoyl coa [cytoplasm] → acetate [cytoplasm] + coa [cytoplasm] + h_plus [cytoplasm] + lipochitooligosaccharide n5 16 1 [extracellular] | several | 3.5.1.- | OCT59_020739 or OCT59_004825 | -
lipochitooligosaccharide n5 18 0 | stearyl_coa [cytoplasm] + h2o [cytoplasm] + chitin oligomer n5 [extracellular] → acetate [cytoplasm] + coa [cytoplasm] + h_plus [cytoplasm] + lipochitooligosaccharide n5 18 0 [extracellular] | several | 3.5.1.- | OCT59_020739 or OCT59_004825 | -
lipochitooligosaccharide n5 18 1 d9 | oleoyl_coa [cytoplasm] + h2o [cytoplasm] + chitin oligomer n5 [extracellular] → acetate [cytoplasm] + coa [cytoplasm] + h_plus [cytoplasm] + lipochitooligosaccharide n5 18 1 d9 [extracellular] | several | 3.5.1.- | OCT59_020739 or OCT59_004825 | -
chitin oligomer n6 synthesis | 6 udp n acetylglucosamine [cytoplasm] → 6 udp [cytoplasm] + chitin oligomer n6 [extracellular] | several | 2.4.1.16 | OCT59_005620 or OCT59_006241 or OCT59_021599 or OCT59_027466 or OCT59_014914 or OCT59_021691 | -
lipochitooligosaccharide n6 16 0 | palmitoyl_coa [cytoplasm] + h2o [cytoplasm] + chitin oligomer n6 [extracellular] → acetate [cytoplasm] + coa [cytoplasm] + h_plus [cytoplasm] + lipochitooligosaccharide n6 16 0 [extracellular] | several | 3.5.1.- | OCT59_020739 or OCT59_004825 | -
lipochitooligosaccharide n6 16 1 | h2o [cytoplasm] + chitin oligomer n6 [extracellular] + 9z hexadecenoyl coa [cytoplasm] → acetate [cytoplasm] + coa [cytoplasm] + h_plus [cytoplasm] + lipochitooligosaccharide n6 16 1 [extracellular] | several | 3.5.1.- | OCT59_020739 or OCT59_004825 | -
lipochitooligosaccharide n6 18 0 | stearyl_coa [cytoplasm] + h2o [cytoplasm] + chitin oligomer n6 [extracellular] → acetate [cytoplasm] + coa [cytoplasm] + h_plus [cytoplasm] + lipochitooligosaccharide n6 18 0 [extracellular] | several | 3.5.1.- | OCT59_020739 or OCT59_004825 | -
lipochitooligosaccharide n6 18 1 d9 | oleoyl_coa [cytoplasm] + h2o [cytoplasm] + chitin oligomer n6 [extracellular] → acetate [cytoplasm] + coa [cytoplasm] + h_plus [cytoplasm] + lipochitooligosaccharide n6 18 1 d9 [extracellular] | several | 3.5.1.- | OCT59_020739 or OCT59_004825 | -
n acetylglucosamine kinase | n acetyl d glucosamine + atp → n acetyl d glucosamine 6 phosphate + adp + h_plus | cytoplasm | 2.7.1.59 | OCT59_028286 or OCT59_006553 | -

Genes: OCT59_023100, OCT59_006241, OCT59_005620, OCT59_027466, OCT59_014914, OCT59_021691, OCT59_021599, OCT59_006553, OCT59_004790, OCT59_010774, OCT59_010248, OCT59_029891, OCT59_013194, OCT59_013709, OCT59_028286, OCT59_011447, OCT59_020739, OCT59_004825

Subsystem: Amino sugar and nucleotide sugar metabolism